Gluconeogenesis in Arabidopsis thaliana

Class: Carbohydrate biosynthesis. Proteins placed by automatic annotation (unreviewed entries).

Member: phosphoenolpyruvate carboxykinase (ATP) (EC 4.1.1.49). Genes: At4g37870 (Q0WWL8), PCK2 (At5g65690, A0A1P8BDT8)
  oxaloacetate + ATP = phosphoenolpyruvate + ADP + CO2 [RHEA:18617]
